Drug metabolism - other enzymes in unclassified Oscillospiraceae (metagenomic species pangenome msp_0747)
Subsystem of Gut microbiome atlas model msp_0747, a genome-scale metabolic model of unclassified Oscillospiraceae (metagenomic species pangenome msp_0747). It holds 9 reactions.
The model file names no subsystems; reactions are grouped by the subsystem or pathway that their identifiers have in BiGG, VMH, KEGG or MetaCyc, so a group may be only a fragment of its pathway.

reaction | equation | compartment | EC | gene rule | PMID
rxn11749: 5'-deoxy-5-fluorocytidine aminohydrolase | NH3 + Doxifluridine → H2O + H+ + 5'-Deoxy-5-fluorocytidine | cytosol | 3.5.4.5 | - | -
rxn11755: 5,6-dihydro-5-fluorouracil amidohydrolase | H2O + 5-Fluorodihydrouracil → H+ + 2-Fluoro-3-ureidopropionic acid | cytosol | 3.5.2.2 | - | -
rxn11757: 5-fluorouridine:phosphate alpha-D-ribosyltransferase | Ribose 1-phosphate + 5-FU ⇌ Phosphate + H+ + 5-Fluorouridine | cytosol | 2.4.2.3 | - | -
rxn11760: ATP:5-fluorouridine 5'-phosphotransferase | ATP + 5-Fluorouridine ⇌ ADP + 5-Fluorouridine monophosphate | cytosol | 2.7.1.48 | - | -
rxn11761: ATP:5-fluorodeoxyuridine 5'-phosphotransferase | ATP + Floxuridine → ADP + 5-Fluorodeoxyuridine monophosphate | cytosol | 2.7.1.21 | - | -
rxn11765: 6-thioinosine 5'-monophosphate:diphosphate | PRPP + Mercaptopurine ⇌ PPi + 6-Thioinosine 5'-monophosphate | cytosol | 2.4.2.8 | - | -
rxn11766: 6-methylthiopurine 5'-monophosphate ribonucleotide:diphosphate | PRPP + 6-Methylmercaptopurine → PPi + 6-Methylthioinosine-5'-monophosphate | cytosol | 2.4.2.8 | - | -
rxn11773: 6-thioguanosine monophosphate:diphosphate | PRPP + Thioguanine ⇌ PPi + 6-Thioguanosine monophosphate | cytosol | 2.4.2.8 | - | -
rxn11772: 6-thioxanthine 5'-monophosphate:L-glutamine amido-ligase | PPi + AMP + L-Glutamate + H+ + 6-Thioguanosine monophosphate → H2O + ATP + L-Glutamine + 6-Thioxanthine 5'-monophosphate | cytosol | 6.3.5.2 | - | -